L-alanine degradation via dehydrogenase pathway in Sediminibacillus halophilus

Class: Amino-acid degradation. Proteins placed by automatic annotation (unreviewed entries).

Sub-pathway: NH(3) and pyruvate from L-alanine
Step 1 of 1: alanine dehydrogenase (EC 1.4.1.1). Genes: SAMN05216244_4074 (A0A1G9Y8N3)
  L-alanine + NAD(+) + H2O = pyruvate + NH4(+) + NADH + H(+) [RHEA:18405]
